# Cellular respiration > oxidative phosphorylation > ATP synthase complex > membrane MF0 subcomplex > subunit a

Organism: Lactuca sativa
Source: MapMan bin assignment (PLAZA 5.0)

Genes assigned to this bin (1):
- Lsat_1_v5_gn_5_16121

Identifier: 2.4.6.1.1
Parent bin: Cellular respiration > oxidative phosphorylation > ATP synthase complex > membrane MF0 subcomplex
